Glycolysis in Phenylobacterium zucineum HLK1

Class: Carbohydrate degradation. Proteins placed by automatic annotation (unreviewed entries).

Sub-pathway: D-glyceraldehyde 3-phosphate and glycerone phosphate from D-glucose
Step 2 of 4: glucose-6-phosphate isomerase (EC 5.3.1.9). Genes: pgi (PHZ_c0331, B4RDP6)
  alpha-D-glucose 6-phosphate = beta-D-fructose 6-phosphate [RHEA:11816]
Step 4 of 4: fructose-bisphosphate aldolase (EC 4.1.2.13). Genes: fbaA (PHZ_c3193, B4RAK4)
  beta-D-fructose 1,6-bisphosphate = D-glyceraldehyde 3-phosphate + dihydroxyacetone phosphate [RHEA:14729]

Sub-pathway: D-glyceraldehyde 3-phosphate from glycerone phosphate
Step 1 of 1: triose-phosphate isomerase (EC 5.3.1.1). Genes: tpiA (PHZ_c1755, B4RBW9)
  D-glyceraldehyde 3-phosphate = dihydroxyacetone phosphate [RHEA:18585]

Sub-pathway: pyruvate from D-glyceraldehyde 3-phosphate
Step 2 of 5: phosphoglycerate kinase (EC 2.7.2.3). Genes: pgk (PHZ_c3192, B4RAK3), pgk (PHZ_p0042, B4RI10)
  (2R)-3-phosphoglycerate + ATP = (2R)-3-phospho-glyceroyl phosphate + ADP [RHEA:14801]
Step 3 of 5: phosphoglycerate mutase (2,3-diphosphoglycerate-dependent) (EC 5.4.2.11); phosphoglycerate mutase (2,3-diphosphoglycerate-independent) (EC 5.4.2.12). Genes: gpm (PHZ_c2957, B4R901), gpmA (PHZ_p0028, B4RHZ6), gpmA (PHZ_p0066, B4RI34)
  (2R)-2-phosphoglycerate = (2R)-3-phosphoglycerate [RHEA:15901]
Step 5 of 5: pyruvate kinase (EC 2.7.1.40). Genes: pyk (PHZ_c3254, B4RAR5)
  pyruvate + ATP = phosphoenolpyruvate + ADP + H(+) [RHEA:18157]
